Organism: Cucumis sativus L.
Source: MapMan bin assignment (PLAZA 5.0)

Genes assigned to this bin (1):
- CsaV3_1G012540

MapMan bin: Multi-process regulation > Programmed Cell Death (PCD) system > PCD regulatory protein (NSL1)
Identifier: 27.2.12
Parent bin: Multi-process regulation > Programmed Cell Death (PCD) system
